Cysteine and methionine metabolism - Thermocrinis albus
KEGG pathway tal00270
Organism: Thermocrinis albus (Prokaryotes > Bacteria > Aquificota > Thermocrinis)
Genes are placed on KEGG's reference pathway by orthology. The organism may not use every step.
Class: Metabolism > Amino acid metabolism

Cysteine and methionine are sulfur-containing amino acids. Cysteine is synthesized from serine through different pathways in different organism groups. In bacteria and plants, cysteine is converted from serine (via acetylserine) by transfer of hydrogen sulfide. In animals, methionine-derived homocysteine is used as sulfur source and its condensation product with serine (cystathionine) is converted to cysteine. Cysteine is metabolized to pyruvate in multiple routes. Methionine is an essential amino acid, which animals cannot synthesize. In bacteria and plants, methionine is synthesized from aspartate. S-Adenosylmethionine (SAM), synthesized from methionine and ATP, is a methyl group donor in many important transfer reactions including DNA methylation for regulation of gene expression. SAM may also be used to regenerate methionine in the methionine salvage pathway.

## Methionine biosynthesis, aspartate => homoserine => methionine (module M00017, partly present)
1. L-Aspartate => 4-Phospho-L-aspartate. ATP + L-Aspartate <=> ADP + 4-Phospho-L-aspartate (R00480, EC 2.7.2.4). Catalysed by aspartate kinase: Thal_0354.
2. 4-Phospho-L-aspartate => L-Aspartate 4-semialdehyde. L-Aspartate 4-semialdehyde + Orthophosphate + NADP+ <=> 4-Phospho-L-aspartate + NADPH + H+ (R02291, EC 1.2.1.11). Catalysed by aspartate-semialdehyde dehydrogenase: Thal_1516.
3. L-Aspartate 4-semialdehyde <=> L-Homoserine. L-Homoserine + NAD+ <=> L-Aspartate 4-semialdehyde + NADH + H+ (R01773, EC 1.1.1.3). Catalysed by homoserine dehydrogenase: Thal_0606. Alternatively: L-Homoserine + NADP+ <=> L-Aspartate 4-semialdehyde + NADPH + H+ (R01775, EC 1.1.1.3). Catalysed by homoserine dehydrogenase: Thal_0606.
4. L-Homoserine <=> O-Succinyl-L-homoserine. Reaction R01777. No gene is listed for this step.
5. O-Succinyl-L-homoserine => L-Cystathionine. Reaction R03260. No gene is listed for this step.
6. From the product of step 3: L-Homoserine => O-Phospho-L-homoserine. ATP + L-Homoserine <=> ADP + O-Phospho-L-homoserine (R01771, EC 2.7.1.39). Catalysed by homoserine kinase: Thal_0891.
7. O-Phospho-L-homoserine => L-Cystathionine. Reaction R13363. No gene is listed for this step.
8. L-Cystathionine => L-Homocysteine. Reaction R01286. No gene is listed for this step.
9. L-Homocysteine => L-Methionine. 5-Methyltetrahydropteroyltri-L-glutamate + L-Homocysteine <=> Tetrahydropteroyltri-L-glutamate + L-Methionine (R04405, EC 2.1.1.14). Catalysed by 5-methyltetrahydropteroyltriglutamate--homocysteine methyltransferase: Thal_1474.

## Methionine degradation (module M00035, partly present)
1. L-Methionine => S-Adenosyl-L-methionine. Orthophosphate + Diphosphate + S-Adenosyl-L-methionine <=> ATP + L-Methionine + H2O (R00177, EC 2.5.1.6). Catalysed by S-adenosylmethionine synthetase: Thal_0380, Thal_0391.
2. S-Adenosyl-L-methionine => S-Adenosyl-L-homocysteine. Reaction R04858. No gene is listed for this step.
3. S-Adenosyl-L-homocysteine => L-Homocysteine. S-Adenosyl-L-homocysteine + H2O <=> Adenosine + L-Homocysteine (R00192, EC 3.13.2.1). Catalysed by adenosylhomocysteinase: Thal_0182.
4. L-Serine + L-Homocysteine => L-Cystathionine. Reaction R01290. No gene is listed for this step.

## Further reactions
* S-Adenosyl-L-methionine => S-Adenosylmethioninamine. S-Adenosyl-L-methionine + H+ <=> S-Adenosylmethioninamine + CO2 (R00178, EC 4.1.1.50). Catalysed by S-adenosylmethionine decarboxylase: Thal_0679.
* S-Adenosylmethioninamine => 5'-Methylthioadenosine. S-Adenosylmethioninamine + Putrescine <=> 5'-Methylthioadenosine + Spermidine (R01920, EC 2.5.1.16). Catalysed by spermidine synthase: Thal_0168.
* 5'-Methylthioadenosine => S-Methyl-5-thio-D-ribose 1-phosphate. 5'-Methylthioadenosine + Orthophosphate <=> Adenine + S-Methyl-5-thio-D-ribose 1-phosphate (R01402, EC 2.4.2.28). Catalysed by purine-nucleoside/S-methyl-5'-thioadenosine phosphorylase / adenosine deaminase: Thal_0179.
* S-Methyl-5-thio-D-ribose 1-phosphate <=> S-Methyl-5-thio-D-ribulose 1-phosphate (R04420, EC 5.3.1.23). Catalysed by methylthioribose-1-phosphate isomerase: Thal_0457.
* 5'-Methylthioadenosine => 5'-S-Methyl-5'-thioinosine. 5'-Methylthioadenosine + H2O <=> 5'-S-Methyl-5'-thioinosine + Ammonia (R09660, EC 3.5.4.31). Catalysed by 5-methylthioadenosine/S-adenosylhomocysteine deaminase: Thal_1253.
* 5'-S-Methyl-5'-thioinosine => S-Methyl-5-thio-D-ribose 1-phosphate. 5'-S-Methyl-5'-thioinosine + Orthophosphate <=> Hypoxanthine + S-Methyl-5-thio-D-ribose 1-phosphate (R09668, EC 2.4.2.44). Catalysed by 5'-methylthioinosine phosphorylase: Thal_1235.
* S-Inosyl-L-homocysteine => S-Adenosyl-L-homocysteine. S-Adenosyl-L-homocysteine + H2O <=> S-Inosyl-L-homocysteine + Ammonia (R00193, EC 3.5.4.28). Catalysed by 5-methylthioadenosine/S-adenosylhomocysteine deaminase: Thal_1253.
* 2-Oxobutanoate <=> (S)-2-Aminobutanoate. (S)-2-Aminobutanoate + 2-Oxoglutarate <=> 2-Oxobutanoate + L-Glutamate (R10991, EC 2.6.1.42). Catalysed by branched-chain amino acid aminotransferase: Thal_0472.
* 3-Sulfino-L-alanine => 3-Sulfinylpyruvate. 3-Sulfino-L-alanine + 2-Oxoglutarate <=> 3-Sulfinylpyruvate + L-Glutamate (R02619, EC 2.6.1.1). Catalysed by aspartate aminotransferase: Thal_0034.
* L-Cysteine <=> Mercaptopyruvate. L-Cysteine + 2-Oxoglutarate <=> Mercaptopyruvate + Glutamate (R00896, EC 2.6.1.1). Catalysed by aspartate aminotransferase: Thal_0034.
* L-Cysteate <=> 3-Sulfopyruvate. L-Cysteate + 2-Oxoglutarate <=> 3-Sulfopyruvate + L-Glutamate (R02433, EC 2.6.1.1). Catalysed by aspartate aminotransferase: Thal_0034.
* 3-Phosphonooxypyruvate <=> 3-Phospho-D-glycerate. 3-Phospho-D-glycerate + NAD+ <=> 3-Phosphonooxypyruvate + NADH + H+ (R01513, EC 1.1.1.95). Catalysed by D-3-phosphoglycerate dehydrogenase / 2-oxoglutarate reductase: Thal_1470.
* O-Acetyl-L-serine => S-Sulfo-L-cysteine. O-Acetyl-L-serine + Thiosulfate <=> S-Sulfo-L-cysteine + Acetate (R03132, EC 2.5.1.144). Catalysed by S-sulfo-L-cysteine synthase (O-acetyl-L-serine-dependent): Thal_0831.
* (2R)-3-Sulfolactate <=> 3-Sulfopyruvate. (2R)-3-Sulfolactate + NAD+ <=> 3-Sulfopyruvate + NADH + H+ (R07136, EC 1.1.1.37). Catalysed by malate dehydrogenase: Thal_0684.

## Compounds on the reference map, across all species
S-Adenosyl-L-methionine; S-Adenosyl-L-homocysteine; Pyruvate; L-Alanine; L-Aspartate; Glutathione; Sulfate; L-Serine; L-Methionine; Sulfite; L-Cysteine; 2-Oxobutanoate; L-Homocysteine; 5'-Methylthioadenosine; 3-Phospho-D-glycerate; L-Homoserine; Hydrogen sulfide; Methanethiol; L-Aspartate 4-semialdehyde; L-Cystine; L-Cysteate; 3-Sulfino-L-alanine; D-Cysteine; Mercaptopyruvate; O-Acetyl-L-serine; O-Phospho-L-serine; O-Acetyl-L-homoserine; O-Phospho-L-homoserine; O-Succinyl-L-homoserine; S-Adenosylmethioninamine; 4-Methylthio-2-oxobutanoic acid; 1-Aminocyclopropane-1-carboxylate; L-Homocystine; Thiocysteine; Dehydroalanine; L-Cystathionine; (S)-2-Aminobutanoate; L-Methionine S-oxide; 4-Phospho-L-aspartate; 5-Methylthio-D-ribose; N-Formylmethionine; 3-Phosphonooxypyruvate; S-Inosyl-L-homocysteine; S-Ribosyl-L-homocysteine; S-Methyl-5-thio-D-ribose 1-phosphate; S-Methyl-5-thio-D-ribulose 1-phosphate; Nicotianamine; Aminoacyl-L-methionine; S-Glutathionyl-L-cysteine; 3-Sulfinylpyruvate; 3-Sulfopyruvate; 3-Mercaptolactate; S-Sulfo-L-cysteine; Ethylene; 3-(Methylthio)propanoate; Sulfur dioxide; 1-Deoxy-D-xylulose 5-phosphate; HSO3-; (S)-3-Sulfolactate; (2R)-3-Sulfolactate; 1,2-Dihydroxy-5-(methylthio)pent-1-en-3-one; 2,3-Diketo-5-methylthiopentyl-1-phosphate; 2-Hydroxy-3-keto-5-methylthiopentenyl-1-phosphate; N-Acyl-L-homoserine lactone; 5'-S-Methyl-5'-thioinosine; gamma-L-Glutamyl-L-2-aminobutyrate; Ophthalmate; S-Methyl-1-thio-D-xylulose 5-phosphate

## Related pathways
* Glycolysis / Gluconeogenesis; Alanine, aspartate and glutamate metabolism; Glycine, serine and threonine metabolism; Valine, leucine and isoleucine biosynthesis; Glutathione metabolism; Pyruvate metabolism; Propanoate metabolism; Pantothenate and CoA biosynthesis; Terpenoid backbone biosynthesis; Sulfur metabolism
